# Xylose Degradation I (SMP0332075, PW337774)

Organism: Lautropia mirabilis ATCC 51599
Category: Metabolite Pathway / Metabolic
Propagated by homology from SMP0002117

## Summary
Escherichia coli can utilize D-xylose as the sole source of carbon and energy for the cell. A low-affinity proton motive force or a high-affinity ATP-driven (ABC) transport system brings unphosphorylated D-xylose into the cell. Following entry, D-xylose is converted to D-xylulose by an isomerase and then converted to the pentose phosphate pathway intermediate, D-xylulose 5-phosphate via a kinase. D-xylulose 5-phosphate can then enter pathways of metabolism to meet the cells needs.

## Compounds and other labels in the diagram
Adenosine diphosphate; Adenosine triphosphate; D-Xylulose; Hydrogen Ion; Phosphate; Protein; Xylulose 5-phosphate; β-D-xylopyranose